L-lysine biosynthesis via DAP pathway in Colletotrichum plurivorum

Class: Amino-acid biosynthesis. Proteins placed by automatic annotation (unreviewed entries).

Sub-pathway: (S)-tetrahydrodipicolinate from L-aspartate
Step 2 of 4: aspartate-semialdehyde dehydrogenase (EC 1.2.1.11). Genes: CPLU01_01013 (A0A8H6NQC9)
  L-aspartate 4-semialdehyde + phosphate + NADP(+) = 4-phospho-L-aspartate + NADPH + H(+) [RHEA:24284]

Sub-pathway: LL-2,6-diaminopimelate from (S)-tetrahydrodipicolinate (succinylase route)
Step 3 of 3: succinyl-diaminopimelate desuccinylase (EC 3.5.1.18). Genes: CPLU01_05707 (A0A8H6KKY8)
  N-succinyl-(2S,6S)-2,6-diaminopimelate + H2O = (2S,6S)-2,6-diaminopimelate + succinate [RHEA:22608]
